# Protein biosynthesis > ribosome biogenesis > small ribosomal subunit (SSU) > SSU processome > pre-40S ribosomal subunit nuclear export > export factor (Dim2)

Organism: Gossypium hirsutum
Source: MapMan bin assignment (PLAZA 5.0)

Genes assigned to this bin (4):
Gohir.A04G003200, Gohir.A13G130156, Gohir.D05G386500, Gohir.D13G133300

Identifier: 17.1.3.2.2.2
Parent bin: Protein biosynthesis > ribosome biogenesis > small ribosomal subunit (SSU) > SSU processome > pre-40S ribosomal subunit nuclear export
